Xylan Metabolism in Streptomyces albidoflavus NRRL B 1271
Subsystem of EMBL GEMs Streptomyces albidoflavus NRRL B 1271, a genome-scale metabolic model of Streptomyces albidoflavus NRRL B 1271. It holds 4 reactions and 2 genes.
The model file names no subsystems; reactions are grouped by the subsystem or pathway that their identifiers have in BiGG, VMH, KEGG or MetaCyc, so a group may be only a fragment of its pathway.

- H2O + Xylan (4 backbone units, 1 glcur side chain) <=> D-Glucuronate + Xylotetraose in the cytosol. Alpha-glucuronidase, de-branching xylan, no gene assigned.
- 3 H2O + Xylotetraose <=> 4 D-Xylose in the cytosol. Exo-xylosidase, encoded by WP_030305845.1 or WP_030306163.1.
- 2 H2O + Xylotriose <=> 3 D-Xylose in the cytosol. Exo-xylosidase, encoded by WP_030305845.1 or WP_030306163.1.
- H2O + Xylobiose <=> 2 D-Xylose in the cytosol. Exo-xylosidase, encoded by WP_030305845.1 or WP_030306163.1.